A KEGG organism pathway
Organism: Cheilinus undulatus (humphead wrasse) (Eukaryotes > Animals > Fishes > other Teleostei)
Genes are placed on KEGG's reference pathway by orthology. The organism may not use every step.

Reactions
- Phenylpyruvate <=> L-Phenylalanine. L-Phenylalanine + 2-Oxoglutarate <=> Phenylpyruvate + L-Glutamate (R00694, EC 2.6.1.1, 2.6.1.5). Catalysed by tyrosine aminotransferase: tat (121515643); aspartate aminotransferase, cytoplasmic: 121508588, got1l1 (121509933), got1 (121510606); aspartate aminotransferase, mitochondrial: got2b (121511066).
- Phenylpyruvate => 2-Hydroxyphenylacetate. Phenylpyruvate + Oxygen <=> 2-Hydroxyphenylacetate + CO2 (R01372, EC 1.13.11.27). Catalysed by 4-hydroxyphenylpyruvate dioxygenase: hpdb (121510494), hpda (121518759).
- Phenylacetaldehyde <=> Phenylacetic acid. Phenylacetaldehyde + NAD+ + H2O <=> Phenylacetic acid + NADH + H+ (R02536, EC 1.2.1.5). Catalysed by aldehyde dehydrogenase (NAD(P)+): aldh3b4 (121510504), aldh3b1 (121529032).
- Phenylacetaldehyde <=> Phenylacetic acid. Phenylacetaldehyde + NADP+ + H2O <=> Phenylacetic acid + NADPH + H+ (R02537, EC 1.2.1.5). Catalysed by aldehyde dehydrogenase (NAD(P)+): aldh3b4, aldh3b1.
- Phenylpyruvate <=> 2-Hydroxy-3-phenylpropenoate (R01378, EC 5.3.2.1). Catalysed by phenylpyruvate tautomerase: mif (121515966).
- L-Phenylalanine => Phenylpyruvate. L-Phenylalanine + H2O + Oxygen <=> Phenylpyruvate + Ammonia + Hydrogen peroxide (R00689, EC 1.4.3.2). Catalysed by L-amino-acid oxidase: 121504363, 121504400, 121504402, 121504874, 121505065, 121505066, il4i1 (121527143).
- L-Phenylalanine => Phenethylamine. L-Phenylalanine <=> Phenethylamine + CO2 (R00699, EC 4.1.1.28). Catalysed by aromatic-L-amino-acid/L-tryptophan decarboxylase: ddc (121514259).
- Phenethylamine <=> Phenylacetaldehyde. Phenethylamine + Oxygen + H2O <=> Phenylacetaldehyde + Ammonia + Hydrogen peroxide (R02613, EC 1.4.3.21, 1.4.3.4). Catalysed by monoamine oxidase: maoa (121522402), si:ch211-127i16.2 (121525318); primary-amine oxidase: 121503615, 121503616, 121512262, 121512263, 121529602.
- L-Phenylalanine => L-Tyrosine. Tetrahydrobiopterin + L-Phenylalanine + Oxygen <=> Dihydrobiopterin + L-Tyrosine + H2O (R01795, EC 1.14.16.1). Catalysed by phenylalanine-4-hydroxylase: pah (121505192).

Compounds on the reference map, across all species
Pyruvate; Acetyl-CoA; Succinate; L-Phenylalanine; L-Tyrosine; Acetaldehyde; Succinyl-CoA; Fumarate; Phenylpyruvate; trans-Cinnamate; Benzoyl-CoA; Phenylacetyl-CoA; 2-Hydroxy-2,4-pentadienoate; Phenylacetaldehyde; 4-Hydroxyphenylacetate; 3-(2-Hydroxyphenyl)propanoate; trans-2-Hydroxycinnamate; alpha-Oxo-benzeneacetic acid; 3-Oxoadipyl-CoA; D-Phenylalanine; 2-Phenylacetamide; 2-Hydroxy-3-phenylpropenoate; N-Acetyl-L-phenylalanine; 4-Hydroxy-2-oxopentanoate; 3-(2,3-Dihydroxyphenyl)propanoate; Phenylacetylglutamine; 2-Hydroxy-6-oxonona-2,4-diene-1,9-dioate; Phenethylamine; 3-Hydroxyphenylacetate; Phenylacetylglycine; Phenyllactate; Phenylpropanoate; 2-Hydroxyphenylacetate; Phenylethyl alcohol; 2,6-Dihydroxyphenylacetate; Phenylacetic acid; 3-(3-Hydroxyphenyl)propanoic acid; cis-3-(Carboxy-ethyl)-3,5-cyclo-hexadiene-1,2-diol; trans-3-Hydroxycinnamate; cis-3-(3-Carboxyethenyl)-3,5-cyclohexadiene-1,2-diol; trans-2,3-Dihydroxycinnamate; 2-Hydroxy-6-ketononatrienedioate; 5-Carboxy-2-pentenoyl-CoA; (3S)-3-Hydroxyadipyl-CoA; Phenylglyoxylyl-CoA; 3-Oxo-5,6-dehydrosuberyl-CoA; 3-Oxo-5,6-dehydrosuberyl-CoA semialdehyde; 2-Oxepin-2(3H)-ylideneacetyl-CoA; 2-(1,2-Epoxy-1,2-dihydrophenyl)acetyl-CoA; Polyporic acid; Ascocorynin

The pathway described above: Phenylalanine metabolism - Cheilinus undulatus (humphead wrasse)
KEGG pathway cud00360
Class: Metabolism > Amino acid metabolism

Related pathways
- Glycolysis / Gluconeogenesis; Citrate cycle (TCA cycle); Tyrosine metabolism; Phenylalanine, tyrosine and tryptophan biosynthesis
